Terpenoid backbone biosynthesis - Heterobasidion irregulare
KEGG pathway hir00900
Organism: Heterobasidion irregulare (Eukaryotes > Fungi > Basidiomycetes > Agaricomycetes)
The steps and any description are KEGG's general ones. This genome's genes are matched to them by orthology.
Class: Metabolism > Metabolism of terpenoids and polyketides

Terpenoids, also known as isoprenoids, are a large class of natural products consisting of isoprene (C5) units. There are two biosynthetic pathways, the mevalonate pathway and the non-mevalonate pathway or the MEP/DOXP pathway, for the terpenoid building blocks: isopentenyl diphosphate (IPP) and dimethylallyl diphosphate (DMAPP). The action of prenyltransferases then generates higher-order building blocks: geranyl diphosphate (GPP), farsenyl diphosphate (FPP), and geranylgeranyl diphosphate (GGPP), which are the precursors of monoterpenoids (C10), sesquiterpenoids (C15), and diterpenoids (C20), respectively. Condensation of these building blocks gives rise to the precursors of sterols (C30) and carotenoids (C40). The MEP/DOXP pathway is absent in higher animals and fungi, but in green plants the MEP/DOXP and mevalonate pathways co-exist in separate cellular compartments. The MEP/DOXP pathway, operating in the plastids, is responsible for the formation of essential oil monoterpenes and linalyl acetate, some sesquiterpenes, diterpenes, and carotenoids and phytol. The mevalonate pathway, operating in the cytosol, gives rise to triterpenes, sterols, and most sesquiterpenes.

C10-C20 isoprenoid biosynthesis, non-plant eukaryotes (module M00367, complete in this genome)
1) Dimethylallyl diphosphate + Isopentenyl diphosphate => Geranyl diphosphate. Dimethylallyl diphosphate + Isopentenyl diphosphate <=> Diphosphate + Geranyl diphosphate (R01658, EC 2.5.1.1). Catalysed by farnesyl diphosphate synthase: HETIRDRAFT_126754, HETIRDRAFT_389280, HETIRDRAFT_442424; geranylgeranyl diphosphate synthase, type III: HETIRDRAFT_331862.
2) Geranyl diphosphate + Isopentenyl diphosphate => trans,trans-Farnesyl diphosphate. Geranyl diphosphate + Isopentenyl diphosphate <=> Diphosphate + trans,trans-Farnesyl diphosphate (R02003, EC 2.5.1.10). Catalysed by farnesyl diphosphate synthase: HETIRDRAFT_126754, HETIRDRAFT_389280, HETIRDRAFT_442424; geranylgeranyl diphosphate synthase, type III: HETIRDRAFT_331862.
3) trans,trans-Farnesyl diphosphate + Isopentenyl diphosphate => Geranylgeranyl diphosphate. trans,trans-Farnesyl diphosphate + Isopentenyl diphosphate <=> Diphosphate + Geranylgeranyl diphosphate (R02061, EC 2.5.1.29). Catalysed by geranylgeranyl diphosphate synthase, type III: HETIRDRAFT_331862.

C5 isoprenoid biosynthesis, mevalonate pathway (module M00095, partly present)
1) Acetyl-CoA <=> Acetoacetyl-CoA. 2 Acetyl-CoA <=> CoA + Acetoacetyl-CoA (R00238, EC 2.3.1.9). Catalysed by acetyl-CoA C-acetyltransferase: HETIRDRAFT_408465.
2) Acetoacetyl-CoA + Acetyl-CoA => (S)-3-Hydroxy-3-methylglutaryl-CoA. (S)-3-Hydroxy-3-methylglutaryl-CoA + CoA <=> Acetyl-CoA + H2O + Acetoacetyl-CoA (R01978, EC 2.3.3.10). Catalysed by hydroxymethylglutaryl-CoA synthase: HETIRDRAFT_435998.
3) (S)-3-Hydroxy-3-methylglutaryl-CoA => (R)-Mevalonate. (R)-Mevalonate + CoA + 2 NADP+ <=> (S)-3-Hydroxy-3-methylglutaryl-CoA + 2 NADPH + 2 H+ (R02082, EC 1.1.1.34). Catalysed by hydroxymethylglutaryl-CoA reductase (NADPH): HETIRDRAFT_461040.
4) (R)-Mevalonate => (R)-5-Phosphomevalonate. Reaction R02245. No gene is listed for this step.
5) (R)-5-Phosphomevalonate => (R)-5-Diphosphomevalonate. ATP + (R)-5-Phosphomevalonate <=> ADP + (R)-5-Diphosphomevalonate (R03245, EC 2.7.4.2). Catalysed by phosphomevalonate kinase: HETIRDRAFT_459322.
6) (R)-5-Diphosphomevalonate => Isopentenyl diphosphate. ATP + (R)-5-Diphosphomevalonate <=> ADP + Orthophosphate + Isopentenyl diphosphate + CO2 (R01121, EC 4.1.1.33). Catalysed by diphosphomevalonate decarboxylase: HETIRDRAFT_440521.
7) Isopentenyl diphosphate <=> Dimethylallyl diphosphate (R01123, EC 5.3.3.2). Catalysed by isopentenyl-diphosphate Delta-isomerase: HETIRDRAFT_31013, HETIRDRAFT_407920.

Further reactions
* trans,trans-Farnesyl diphosphate => ditrans,polycis-Polyprenyl diphosphate. trans,trans-Farnesyl diphosphate + n Isopentenyl diphosphate <=> ditrans,polycis-Polyprenyl diphosphate + n Diphosphate (R05556, EC 2.5.1.87). Catalysed by dehydrodolichyl diphosphate syntase complex subunit NUS1: HETIRDRAFT_377501.
* trans,trans-Farnesyl diphosphate => all-trans-Hexaprenyl diphosphate. trans,trans-Farnesyl diphosphate + 3 Isopentenyl diphosphate <=> all-trans-Hexaprenyl diphosphate + 3 Diphosphate (R09245, EC 2.5.1.83). Catalysed by hexaprenyl diphosphate synthase: HETIRDRAFT_308186.
* trans,trans-Farnesyl diphosphate => S-Farnesyl protein. trans,trans-Farnesyl diphosphate + Protein-cysteine <=> S-Farnesyl protein + Diphosphate (R09844, EC 2.5.1.58). Catalysed by protein farnesyltransferase subunit beta: HETIRDRAFT_478327; protein farnesyltransferase/geranylgeranyltransferase type-1 subunit alpha: HETIRDRAFT_325323.
* S-Farnesyl protein => Protein C-terminal S-farnesyl-L-cysteine. S-Farnesyl protein + H2O <=> Protein C-terminal S-farnesyl-L-cysteine + Peptide (R09845, EC 3.4.24.84). Catalysed by STE24 endopeptidase: HETIRDRAFT_65363; intramembrane prenyl-peptidase: HETIRDRAFT_240649.
* Protein C-terminal S-farnesyl-L-cysteine => Protein C-terminal S-farnesyl-L-cysteine methyl ester. S-Adenosyl-L-methionine + Protein C-terminal S-farnesyl-L-cysteine <=> S-Adenosyl-L-homocysteine + Protein C-terminal S-farnesyl-L-cysteine methyl ester (R04496, EC 2.1.1.100). Catalysed by protein-S-isoprenylcysteine O-methyltransferase: HETIRDRAFT_312857.
* Farnesylcysteine => 2-trans,6-trans-Farnesal. Farnesylcysteine + Oxygen + H2O <=> 2-trans,6-trans-Farnesal + L-Cysteine + Hydrogen peroxide (R09562, EC 1.8.3.5, 1.8.3.6). Catalysed by prenylcysteine oxidase / farnesylcysteine lyase: HETIRDRAFT_308119.
* Geranylgeranyl diphosphate => all-trans-Hexaprenyl diphosphate. Geranylgeranyl diphosphate + 2 Isopentenyl diphosphate <=> all-trans-Hexaprenyl diphosphate + 2 Diphosphate (R09246, EC 2.5.1.82). Catalysed by hexaprenyl diphosphate synthase: HETIRDRAFT_308186.

Compounds on the reference map, across all species
Pyruvate; Acetyl-CoA; D-Glyceraldehyde 3-phosphate; Isopentenyl diphosphate; Dimethylallyl diphosphate; Acetoacetyl-CoA; Geranyl diphosphate; Geranylgeranyl diphosphate; (S)-3-Hydroxy-3-methylglutaryl-CoA; (R)-Mevalonate; trans,trans-Farnesyl diphosphate; (R)-5-Phosphomevalonate; (2E,6E)-Farnesol; (R)-5-Diphosphomevalonate; all-trans-Hexaprenyl diphosphate; cis-1,4-Polyisoprene; 2-trans,6-trans-Farnesal; all-trans-Nonaprenyl diphosphate; all-trans-Octaprenyl diphosphate; all-trans-Heptaprenyl diphosphate; all-trans-Pentaprenyl diphosphate; Protein C-terminal S-farnesyl-L-cysteine; di-trans,poly-cis-Undecaprenyl diphosphate; Protein C-terminal S-farnesyl-L-cysteine methyl ester; Phytyl diphosphate; ditrans,polycis-Polyprenyl diphosphate; Polyprenol; 2-C-Methyl-D-erythritol 4-phosphate; 4-(Cytidine 5'-diphospho)-2-C-methyl-D-erythritol; 2-Phospho-4-(cytidine 5'-diphospho)-2-C-methyl-D-erythritol; 1-Deoxy-D-xylulose 5-phosphate; 2-C-Methyl-D-erythritol 2,4-cyclodiphosphate; 1-Hydroxy-2-methyl-2-butenyl 4-diphosphate; Isoprene; 2-cis,6-trans-Farnesyl diphosphate; all-trans-Decaprenyl diphosphate; trans,octacis-Decaprenyl diphosphate; Farnesylcysteine; 2-cis,6-cis-Farnesyl diphosphate; tritrans,heptacis-Undecaprenyl diphosphate; trans,polycis-Polyprenyl diphosphate; S-Farnesyl protein; trans,trans-Farnesyl phosphate; Isopentenyl phosphate; (R)-Mevalonate 3-phosphate; (R)-Mevalonate 3,5-bisphosphate; trans-Anhydromevalonate 5-phosphate

Modules complete in this genome
* C10-C20 isoprenoid biosynthesis, non-plant eukaryotes (M00367)

Related pathways
* Glycolysis / Gluconeogenesis; Steroid biosynthesis; Ubiquinone and other terpenoid-quinone biosynthesis; Cysteine and methionine metabolism; N-Glycan biosynthesis; Sesquiterpenoid and triterpenoid biosynthesis
